Organism: Amphritea atlantica. Proteins placed by automatic annotation (unreviewed entries).

Sub-pathway: L-tryptophan from chorismate
Step 1 of 5: anthranilate synthase (EC 4.1.3.27). Genes: trpE (SAMN03080615_04309, A0A1H9M8I9)
  chorismate + L-glutamine = anthranilate + pyruvate + L-glutamate + H(+) [RHEA:21732]
Step 2 of 5: anthranilate phosphoribosyltransferase (EC 2.4.2.18). Genes: trpD (SAMN03080615_03056, A0A1H9JJJ0)
  N-(5-phospho-beta-D-ribosyl)anthranilate + diphosphate = 5-phospho-alpha-D-ribose 1-diphosphate + anthranilate [RHEA:11768]
Step 3 of 5: phosphoribosylanthranilate isomerase (EC 5.3.1.24). Genes: trpF (SAMN03080615_01249, A0A1H9FGE9)
  N-(5-phospho-beta-D-ribosyl)anthranilate = 1-(2-carboxyphenylamino)-1-deoxy-D-ribulose 5-phosphate [RHEA:21540]
Step 4 of 5: indole-3-glycerol-phosphate synthase (EC 4.1.1.48). Genes: trpC (SAMN03080615_03055, A0A1H9JJ71)
  1-(2-carboxyphenylamino)-1-deoxy-D-ribulose 5-phosphate + H(+) = (1S,2R)-1-C-(indol-3-yl)glycerol 3-phosphate + CO2 + H2O [RHEA:23476]
Step 5 of 5: tryptophan synthase (EC 4.2.1.20). Genes: trpA (SAMN03080615_01247, A0A1H9FGL7), trpB (SAMN03080615_01248, A0A1H9FGP0), trpB (SAMN03080615_01346, A0A1H9FN04)
  (1S,2R)-1-C-(indol-3-yl)glycerol 3-phosphate + L-serine = D-glyceraldehyde 3-phosphate + L-tryptophan + H2O [RHEA:10532]

Pathway: L-tryptophan biosynthesis (amino-acid biosynthesis) in Amphritea atlantica.
